Purine nucleoside salvage in Aspergillus clavatus NRRL 1

Class: Purine metabolism. Proteins placed by automatic annotation (unreviewed entries).

Other members. Genes: ACLA_095230 (A1CM03)
